# Protein modification > lipidation > glycophosphatidylinositol (GPI) anchor addition > GPI pre-assembly > GPI N-acetylglucosamine transferase complex

Organism: Triticum dicoccoides
Source: MapMan bin assignment (PLAZA 5.0)

Protein modification > lipidation > glycophosphatidylinositol (GPI) anchor addition > GPI pre-assembly > GPI N-acetylglucosamine transferase complex > component PIG-A (4):
LOC119308198, TRIDC3AG048510, TRIDC3BG054520, TRIDC5AG021070

Protein modification > lipidation > glycophosphatidylinositol (GPI) anchor addition > GPI pre-assembly > GPI N-acetylglucosamine transferase complex > component PIG-C (2):
LOC119317154, LOC119325773

Protein modification > lipidation > glycophosphatidylinositol (GPI) anchor addition > GPI pre-assembly > GPI N-acetylglucosamine transferase complex > component PIG-H (2):
- TRIDC1AG014560
- LOC119327874 (uncharacterized LOC119327874)

Protein modification > lipidation > glycophosphatidylinositol (GPI) anchor addition > GPI pre-assembly > GPI N-acetylglucosamine transferase complex > component PIG-P (1):
TRIDC5AG077100

Protein modification > lipidation > glycophosphatidylinositol (GPI) anchor addition > GPI pre-assembly > GPI N-acetylglucosamine transferase complex > component PIG-Q (2):
LOC119312008 TRIDC5AG059670

Protein modification > lipidation > glycophosphatidylinositol (GPI) anchor addition > GPI pre-assembly > GPI N-acetylglucosamine transferase complex > component PIG-Y (1):
- LOC119306894 (uncharacterized LOC119306894)

Identifier: 18.3.4.1.1
Parent bin: Protein modification > lipidation > glycophosphatidylinositol (GPI) anchor addition > GPI pre-assembly
Child terms with annotated genes: Protein modification > lipidation > glycophosphatidylinositol (GPI) anchor addition > GPI pre-assembly > GPI N-acetylglucosamine transferase complex > component PIG-A (4); Protein modification > lipidation > glycophosphatidylinositol (GPI) anchor addition > GPI pre-assembly > GPI N-acetylglucosamine transferase complex > component PIG-C (2); Protein modification > lipidation > glycophosphatidylinositol (GPI) anchor addition > GPI pre-assembly > GPI N-acetylglucosamine transferase complex > component PIG-H (2); Protein modification > lipidation > glycophosphatidylinositol (GPI) anchor addition > GPI pre-assembly > GPI N-acetylglucosamine transferase complex > component PIG-P (1); Protein modification > lipidation > glycophosphatidylinositol (GPI) anchor addition > GPI pre-assembly > GPI N-acetylglucosamine transferase complex > component PIG-Q (2); Protein modification > lipidation > glycophosphatidylinositol (GPI) anchor addition > GPI pre-assembly > GPI N-acetylglucosamine transferase complex > component PIG-Y (1)
